MapMan bin: Protein homeostasis > ubiquitin-proteasome system > ubiquitin-fold protein conjugation > ubiquitin conjugation (ubiquitylation) > ubiquitin-ligase E3 activities > RBR-type E3 ligase activities > E3 ubiquitin ligase (RBR-Ariadne)
Species: Eucalyptus grandis
Database: MapMan bin assignment (PLAZA 5.0)
Identifier: 19.2.2.1.4.4.1
Parent bin: Protein homeostasis > ubiquitin-proteasome system > ubiquitin-fold protein conjugation > ubiquitin conjugation (ubiquitylation) > ubiquitin-ligase E3 activities > RBR-type E3 ligase activities

Genes assigned to this bin (4):
Eucgr.A00261, LOC104418808, LOC104428279, LOC108954398
